Organism: Manihot esculenta
Source: MapMan bin assignment (MapMan store resource 540)

Genes assigned to this bin (2):
- LOC110625234 (26S proteasome non-ATPase regulatory subunit 11 homolog)
- LOC110615308 (26S proteasome non-ATPase regulatory subunit 11 homolog)

MapMan bin: Protein homeostasis > ubiquitin-proteasome system > 26S proteasome > 19S regulatory particle > lid subcomplex > regulatory component RPN6
Identifier: 19.2.5.2.2.3
Parent bin: Protein homeostasis > ubiquitin-proteasome system > 26S proteasome > 19S regulatory particle > lid subcomplex
